CMP-3-deoxy-D-manno-octulosonate biosynthesis in Solimonas aquatica

Class: Nucleotide-sugar biosynthesis. Proteins placed by automatic annotation (unreviewed entries).

Sub-pathway: CMP-3-deoxy-D-manno-octulosonate from 3-deoxy-D-manno-octulosonate and CTP
Step 1 of 1: 3-deoxy-manno-octulosonate cytidylyltransferase (EC 2.7.7.38). Genes: kdsB (SAMN04488038_10377, A0A1H9CK29)
  3-deoxy-alpha-D-manno-oct-2-ulosonate + CTP = CMP-3-deoxy-beta-D-manno-octulosonate + diphosphate [RHEA:23448]
